Organism: Stanieria cyanosphaera PCC 7437. Proteins placed by automatic annotation (unreviewed entries).

Sub-pathway: 2-amino-4-hydroxy-6-hydroxymethyl-7,8-dihydropteridine diphosphate from 7,8-dihydroneopterin triphosphate
Step 3 of 4: dihydroneopterin aldolase (EC 4.1.2.25). Genes: Sta7437_1775 (K9XS27)
  7,8-dihydroneopterin = 6-hydroxymethyl-7,8-dihydropterin + glycolaldehyde [RHEA:10540]
Step 4 of 4: 2-amino-4-hydroxy-6-hydroxymethyldihydropteridine diphosphokinase (EC 2.7.6.3). Genes: Sta7437_1313 (K9XQI5)
  6-hydroxymethyl-7,8-dihydropterin + ATP = (7,8-dihydropterin-6-yl)methyl diphosphate + AMP + H(+) [RHEA:11412]

Sub-pathway: 7,8-dihydrofolate from 2-amino-4-hydroxy-6-hydroxymethyl-7,8-dihydropteridine diphosphate and 4-aminobenzoate
Step 1 of 2: dihydropteroate synthase (EC 2.5.1.15). Genes: Sta7437_2790 (K9XW68)
  (7,8-dihydropterin-6-yl)methyl diphosphate + 4-aminobenzoate = 7,8-dihydropteroate + diphosphate [RHEA:19949]

Pathway: tetrahydrofolate biosynthesis (cofactor biosynthesis) in Stanieria cyanosphaera PCC 7437.
